Organism: Chenopodium quinoa
Source: MapMan bin assignment (PLAZA 5.0)

Genes assigned to this bin (3):
- AUR62022626
- LOC110711974 (uncharacterized LOC110711974)
- LOC110714161 (U11/U12 small nuclear ribonucleoprotein 59 kDa protein-like)

MapMan bin: RNA processing > pre-mRNA splicing > U12-type-intron-specific minor spliceosome > U11 small nuclear ribonucleoprotein particle (snRNP) > protein factor (U11-59K)
Identifier: 16.2.4.1.3
Parent bin: RNA processing > pre-mRNA splicing > U12-type-intron-specific minor spliceosome > U11 small nuclear ribonucleoprotein particle (snRNP)
